# DNA replication - Lelliottia jeotgali
KEGG pathway lef03030
Organism: Lelliottia jeotgali (Prokaryotes > Bacteria > Enterobacteria > Lelliottia)
Derived from the reference map by orthology, which does not show that the pathway is active here.
Class: Genetic Information Processing > Replication and repair

A complex network of interacting proteins and enzymes is required for DNA replication. Generally, DNA replication follows a multistep enzymatic pathway. At the DNA replication fork, a DNA helicase (DnaB or MCM complex) precedes the DNA synthetic machinery and unwinds the duplex parental DNA in cooperation with the SSB or RPA. On the leading strand, replication occurs continuously in a 5 to 3 direction, whereas on the lagging strand, DNA replication occurs discontinuously by synthesis and joining of short Okazaki fragments. In prokaryotes, the leading strand replication apparatus consists of a DNA polymerase (pol III core), a sliding clamp (beta), and a clamp loader (gamma delta complex). The DNA primase (DnaG) is needed to form RNA primers. Normally, during replication of the lagging-strand DNA template, an RNA primer is removed either by an RNase H or by the 5 to 3 exonuclease activity of DNA pol I, and the DNA ligase joins the Okazaki fragments. In eukaryotes, three DNA polymerases (alpha, delta, and epsilon) have been identified. DNA primase forms a permanent complex with DNA polymerase alpha. PCNA and RFC function as a clamp and a clamp loader. FEN 1 and RNase H1 remove the RNA from the Okazaki fragments and DNA ligase I joins the DNA.

Genes
* LJPFL01_2479: DNA polymerase III theta subunit [K02345; EC 2.7.7.7]
* LJPFL01_0837: DNA polymerase III epsilon subunit [K02342; EC 2.7.7.7]
* LJPFL01_0811: DNA polymerase III alpha subunit [K02337; EC 2.7.7.7]
* LJPFL01_1034: DNA polymerase III subunits gamma and tau [K02343; EC 2.7.7.7]
* LJPFL01_1635: DNA polymerase III delta prime subunit [K02341; EC 2.7.7.7]
* LJPFL01_1225: DNA polymerase III delta subunit [K02340; EC 2.7.7.7]
* LJPFL01_0609: DNA polymerase III psi subunit [K02344; EC 2.7.7.7]
* LJPFL01_3753: DNA polymerase III chi subunit [K02339; EC 2.7.7.7]
* LJPFL01_0002: DNA polymerase III beta subunit [K02338; EC 2.7.7.7]
* LJPFL01_0256: Replicative DNA helicase [K02314; EC 5.6.2.3]
* LJPFL01_3570: DNA primase [K02316; EC 2.7.7.101]
* LJPFL01_0263: Single-stranded DNA-binding protein [K03111]
* LJPFL01_0836: Ribonuclease HI [K03469; EC 3.1.26.4]
* LJPFL01_0810: Ribonuclease HII [K03470; EC 3.1.26.4]
* LJPFL01_4235: DNA polymerase I [K02335; EC 2.7.7.7]
* LJPFL01_0084: aromatic ring-opening dioxygenase LigB [K01972; EC 6.5.1.2]
* LJPFL01_2981: NAD-dependent DNA ligase LigA [K01972; EC 6.5.1.2]
